Costimulation by the CD28 family

Organism: Rattus norvegicus
Source: Reactome R-RNO-388841; GO: T cell costimulation (GO:0031295)

Inferred computationally, by protein orthology, from the curated human pathway; names of forms and residue numbers follow that pathway's proteins.

PMID: 11905831, 11910893, 23470321, 14647476, 10374692

Parent pathway: Adaptive Immune System
Child pathways:
- PD-1 signaling
- Co-inhibition by CTLA4
- CD28 co-stimulation
- ICOS co-stimulation
- Co-inhibition by BTLA

Genes (sub-pathways included) (192): 10090, 7335, 9758, A0A8I5ZNE7, A0A8I5ZYY0, A0A8I6A7P3, A0A8I6AFW8, A0A8I6AGQ8, A0A8I6AM23, A0A8I6ASW5, A0A8I6ATG2, A0A8I6G8N5, A0A8I6GKC3, AC109737.1, Adrm1, Akt1, Akt2, Akt3, Ash2l, B2RYD9, B3gnt3, B5DFB2, Btla, Btrc, Ccnd1, Cd247, Cd274, Cd28, Cd3d, Cd3e, Cd3g, Cd4, Cd80, Cd86, Cdc42, Cdk4, Cops5, Csk, Csnk2a1, Csnk2a2, Csnk2b, Ctla4, Cul1, Cul3, D3ZJ08, D3ZXP3, D4A1A5, Dad1, Ddost, Derl2, Derl3, Eed, Erlec1, Erlin1, Erlin2, Ezh2, Fyn, Grap2, Grb2, Gsk3b, H2ab2, H2ac1, H2ac10, H2ac18, H2ac4, H2aj, H2az2, H2bc1, H2bc4, H2bcl1, H3c10, H3f3b, H4c2, Hist1h2ai, Hist1h2bq, Hist3h2ba, Icos, Icoslg, Kmt2a, Kmt2c, Lck, Lyn, M0RBQ5, M0RE10, Magt1, Map3k14, Map3k8, Mapkap1, Mib2, Mlst8, Mtor, Nek2l1, Os9, Ost4, Ostc, Pak1, Pak2, Pak3, Pdcd1, Pdcd1lg2, Pdpk1, Pik3ca, Pik3cb, Pik3cd, Pik3cg, Pik3r1, Pik3r2, Pik3r3, Pik3r5, Pik3r6, Ppp2ca, Ppp2cb, Ppp2r1a, Ppp2r1b, Ppp2r5a, Ppp2r5b, Ppp2r5d, Ppp2r5e, Prkaa1, Prkaa2, Prkab1, Prkab2, Prkag1, Prkag2, Prkag3, Prr5, Psma1, Psma2, Psma3, Psma4, Psma5, Psma6, Psma7, Psmb1, Psmb2, Psmb3, Psmb4, Psmb5, Psmb6, Psmb6l1, Psmb7, Psmc1, Psmc2, Psmc3, Psmc4, Psmc5, Psmd1, Psmd11, Psmd12, Psmd13, Psmd2, Psmd6, Psmd7, Psmd8, Ptpn11, Ptpn6, Q4V8E2, RT1-Ba, RT1-Bb, RT1-Da, RT1-Db1, RT1-Db2, RT1-Ha, Rac1, Rbbp5, Rbbp7, Rbx1, Rictor, Rnf185, Rnf5, Rpn1, Rpn2, Rps27a, Sel1l, Skp1, Src, Stt3b, Suz12, Them4, Tmem258b, Trav19, Trbvl1, Trib3, Tusc3, Uba52, Ubb, Ubc, Vav1, Vcp, Wdr5, Yes1, Ywhag